DNA replication in Pseudoxanthomonas suwonensis

Class: Genetic information processing. Proteins placed by automatic annotation (unreviewed entries).

Member: ribonucleoside-diphosphate reductase (EC 1.17.4.1). Genes: WQ53_07655 (A0A0E3UMW3), WQ53_07660 (A0A0E3Z0M4)
  a 2'-deoxyribonucleoside 5'-diphosphate + [thioredoxin]-disulfide + H2O = a ribonucleoside 5'-diphosphate + [thioredoxin]-dithiol [RHEA:23252]
